Organism: Pseudaminobacter soli (ex Li et al. 2025). Proteins placed by automatic annotation (unreviewed entries).

Member: glucosamine-1-phosphate N-acetyltransferase (EC 2.3.1.157); UDP-N-acetylglucosamine diphosphorylase (EC 2.7.7.23). Genes: glmU (C7I85_16360, A0A2P7SC57)
  alpha-D-glucosamine 1-phosphate + acetyl-CoA = N-acetyl-alpha-D-glucosamine 1-phosphate + CoA + H(+) [RHEA:13725]
  N-acetyl-alpha-D-glucosamine 1-phosphate + UTP + H(+) = UDP-N-acetyl-alpha-D-glucosamine + diphosphate [RHEA:13509]
Member: UDP-3-O-(3-hydroxymyristoyl)glucosamine N-acyltransferase (EC 2.3.1.191). Genes: lpxD (C7I85_16080, A0A2P7SBY2)
  a UDP-3-O-[(3R)-3-hydroxyacyl]-alpha-D-glucosamine + a (3R)-hydroxyacyl-[ACP] = a UDP-2-N,3-O-bis[(3R)-3-hydroxyacyl]-alpha-D-glucosamine + holo-[ACP] + H(+) [RHEA:53836]

Pathway: LPS lipid A biosynthesis (bacterial outer membrane biogenesis) in Pseudaminobacter soli (ex Li et al. 2025).
